L-ascorbate biosynthesis in Planotetraspora kaengkrachanensis

Class: Cofactor biosynthesis. Proteins placed by automatic annotation (unreviewed entries).

Other members. Genes: Pka01_29210 (A0A8J3M5E4)
